A KEGG organism pathway
Organism: Shewanella denitrificans (Prokaryotes > Bacteria > other Gammaproteobacteria > Shewanella)
Genes are placed on KEGG's reference pathway by orthology. The organism may not use every step.

Interactions and regulation (reference wiring, genes placed by orthology):
Key: -> activation, -| inhibition, => induced expression, =| repressed expression, --- binding, -+- dissociation, ..> indirect effect, -/- lost interaction, ... state change.
Colistin (INN)/Polymyxin B (INN) -> Sden_0558 [parS] (indirect effect)
Sden_1945 [nagZ] -| Sden_0578 [blaI]/Sden_0677 [blaI] (indirect effect)
Sden_0675 [ampC] -| beta-Lactam antibiotics
beta-Lactam antibiotics -| Sden_0255 [mrcA]; Sden_0855 [mrdA]; Sden_0349 [ftsI]; the complex of Sden_1412 [acrB] group (Sden_1412 [acrB], Sden_1587 [acrB], Sden_1738 [acrB], Sden_2193 [acrB], Sden_3430 [acrB], Sden_3602 [acrB]) + Sden_1413 [acrA] group (Sden_1413 [acrA], Sden_1586 [acrA], Sden_1737 [acrA], Sden_2192 [acrA], Sden_3429 [acrA], Sden_3601 [acrA]) + Sden_3225 [tolC]
beta-Lactam antibiotics -> Sden_0771 [ampG] (indirect effect)
beta-Lactam antibiotics -> Sden_0579 [blaR1]
Sden_0579 [blaR1] -| Sden_0578 [blaI]/Sden_0677 [blaI]
Sden_0771 [ampG] -> Sden_1945 [nagZ] (indirect effect)
Sden_0822 [bla2]/Sden_3154 [bla2] -| beta-Lactam antibiotics

Genes:
Sden_0771: major facilitator superfamily MFS_1 [K08218]
Sden_1945: Beta-N-acetylhexosaminidase [K01207; EC 3.2.1.52]
Sden_0675: beta-lactamase [K01467; EC 3.5.2.6]
Sden_0579: peptidase M56, BlaR1 [K02172]
Sden_0578: transcriptional repressor, CopY family [K02171]
Sden_0677: transcriptional repressor, CopY family [K02171]
Sden_0558: ATP-binding region, ATPase-like protein [K18072; EC 2.7.13.3]
Sden_1413: secretion protein HlyD [K03585]
Sden_1586: secretion protein HlyD [K03585]
Sden_1737: secretion protein HlyD [K03585]
Sden_2192: secretion protein HlyD [K03585]
Sden_3429: Secretion protein HlyD [K03585]
Sden_3601: secretion protein HlyD [K03585]
Sden_1412: acriflavin resistance protein [K18138]
Sden_1587: acriflavin resistance protein [K18138]
Sden_1738: acriflavin resistance protein [K18138]
Sden_2193: acriflavin resistance protein [K18138]
Sden_3430: acriflavin resistance protein [K18138]
Sden_3602: Hydrophobe/amphiphile efflux-1 HAE1 [K18138]
Sden_3225: Type I secretion outer membrane protein, TolC [K12340]
Sden_0255: Penicillin-binding protein 1A [K05366; EC 2.4.99.28, 3.4.16.4]
Sden_0855: peptidoglycan glycosyltransferase [K05515; EC 3.4.16.4]
Sden_0349: peptidoglycan synthetase FtsI [K03587; EC 3.4.16.4]
Sden_0822: Beta-lactamase [K17837; EC 3.5.2.6]
Sden_3154: Beta-lactamase [K17837; EC 3.5.2.6]

This pathway is beta-Lactam resistance - Shewanella denitrificans.
KEGG pathway sdn01501
Class: Human Diseases > Drug resistance: antimicrobial
